# Xanthomonas translucens CIX282

Carbohydrate-active enzymes of this genome, by CAZy family (locus or protein name [GenBank protein]).
Taxonomy ID: 343
Lineage: cellular organisms; Bacteria; Pseudomonadati; Pseudomonadota; Gammaproteobacteria; Lysobacterales; Lysobacteraceae; Xanthomonas; group; Xanthomonas translucens
Glycoside Hydrolases (GH) in 79 proteins; GlycosylTransferases (GT) in 46 proteins; Polysaccharide Lyases (PL) in 1 proteins; Carbohydrate Esterases (CE) in 4 proteins; Carbohydrate-Binding Modules (CBM) in 15 proteins

GH2
  MO329_14095 [WLA03786.1]
  MO329_16205 [WLA04137.1]
  MO329_14085 [WLA03784.1]
  MO329_06070 [WLA05870.1]
GH3
  MO329_14090 [WLA03785.1]
  MO329_05895 (NagZ) [WLA05839.1]
  MO329_07665 (fragment) [WLA06663.1]
  MO329_02125 [WLA05180.1]
  MO329_19830 [WLA04770.1]
  MO329_08260 [WLA06673.1]
GH4
  MO329_02010 (fragment) [WLA05158.1]
GH5
  MO329_00775 [WLA04945.1]
  MO329_00770 [WLA04944.1]
  MO329_18325 (fragment) [WLA04511.1]
  MO329_00765 [WLA04943.1]
GH5+CBM2
  MO329_17785 [WLA04419.1]
GH9
  MO329_07260 [WLA06091.1]
GH10
  MO329_19765 [WLA06802.1]
  MO329_19775 [WLA04760.1]
GH13
  MO329_02890 (TreY) [WLA05306.1]
  MO329_02600 (TreS) [WLA05263.1]
  MO329_15960 [WLA04095.1]
GH15
  MO329_19230 [WLA04673.1]
  MO329_14785 [WLA03900.1]
GH18
  MO329_14075 [WLA03782.1]
GH20
  MO329_14080 [WLA03783.1]
GH23
  MO329_17800 [WLA04422.1]
  MO329_12090 [WLA03429.1]
  MO329_16160 [WLA04130.1]
GH23+CBM50
  MO329_06780 [WLA06006.1]
  MO329_04335 [WLA05551.1]
GH28
  MO329_03125 [WLA05349.1]
  MO329_07375 [WLA06112.1]
GH29
  MO329_14070 [WLA03781.1]
  MO329_05800 [WLA05820.1]
GH30
  MO329_17865 [WLA04431.1]
  MO329_06065 [WLA06654.1]
GH31
  MO329_09505 [WLA06479.1]
GH33
  MO329_14445 [WLA03843.1]
GH35
  MO329_14115 [WLA03790.1]
GH37
  MO329_17795 (TreA) [WLA04421.1]
GH42
  MO329_17860 [WLA04430.1]
GH43
  MO329_07195 [WLA06078.1]
  MO329_19745 [WLA04757.1]
GH43+CBM91
  MO329_19835 [WLA06803.1]
  MO329_00345 [WLA04871.1]
GH51
  MO329_05715 [WLA05803.1]
GH67
  MO329_19850 [WLA04773.1]
GH73
  MO329_10640 (FlgJ) [WLA03168.1]
GH77
  MO329_02895 (MalQ) [WLA05307.1]
GH89
  MO329_16200 [WLA04136.1]
GH92
  MO329_14110 [WLA03789.1]
GH94
  MO329_19595 [WLA04732.1]
GH97
  MO329_05690 [WLA05798.1]
GH98+CBM35
  MO329_03335 [WLA05387.1]
GH103
  MO329_03130 (MltB) [WLA05350.1]
  MO329_07765 [WLA06181.1]
  MO329_00695 [WLA04936.1]
GH108
  MO329_11865 [WLA03391.1]
GH113
  MO329_16700 [WLA04220.1]
GH121
  MO329_07190 [WLA06077.1]
GH125
  MO329_14105 [WLA03788.1]
GH127
  MO329_13170 [WLA03615.1]
GH144
  MO329_09005 [WLA06394.1]
GH146
  MO329_05685 [WLA05797.1]
  MO329_07210 [WLA06081.1]
GH186
  MO329_19955 [WLA04794.1]
GHnc
  MO329_05635 [WLA05787.1]
  MO329_17730 [WLA04410.1]
  MO329_04595 (MltG) [WLA05599.1]
GHnc+GH13
  MO329_02595 [WLA05262.1]
GT1
  MO329_01825 [WLA05128.1]
GT2
  MO329_17700 [WLA04405.1]
  MO329_13850 [WLA03740.1]
  MO329_16710 [WLA06766.1]
  MO329_17100 [WLA04292.1]
  MO329_17075 (fragment) [WLA04287.1]
  MO329_04880 [WLA05650.1]
  MO329_19290 [WLA04680.1]
  MO329_02510 [WLA05249.1]
  MO329_10350 [WLA03112.1]
  MO329_17635 [WLA04392.1]
  MO329_19495 [WLA04714.1]
  MO329_02930 (MdoH) [WLA05313.1]
  MO329_16720 [WLA04223.1]
GT2+GT2
  MO329_17095 [WLA04291.1]
  MO329_10750 [WLA06697.1]
GT2+GTnc
  MO329_05010 [WLA05676.1]
GT4
  MO329_15825 [WLA04070.1]
  MO329_04205 [WLA05533.1]
  MO329_10310 [WLA03104.1]
  MO329_08020 [WLA06223.1]
  MO329_10315 [WLA03105.1]
GT5
  MO329_02910 (GlgA) [WLA05309.1]
GT9
  MO329_04380 [WLA05559.1]
GT19
  MO329_12695 (LpxB) [WLA03539.1]
GT20
  MO329_14790 (OtsA) [WLA03901.1]
  MO329_19610 (fragment) [WLA04735.1]
GT26
  MO329_08045 [WLA06228.1]
GT28
  MO329_16440 (MurG) [WLA04177.1]
GT30
  MO329_15810 (WaaA) [WLA04067.1]
GT41
  MO329_03685 [WLA05447.1]
GT51
  MO329_13855 (MtgA) [WLA03741.1]
  MO329_05015 (MrcB) [WLA05677.1]
  MO329_15510 [WLA04016.1]
  MO329_04745 (PbpC) [WLA05627.1]
GT70
  MO329_08035 (fragment) [WLA06226.1]
GT84+GH189+GH94
  MO329_04850 [WLA05644.1]
GT94
  MO329_08025 [WLA06224.1]
GT119
  MO329_16445 (FtsW) [WLA04178.1]
  MO329_03115 (RodA) [WLA05347.1]
GT121
  MO329_02505 [WLA05248.1]
  MO329_15820 [WLA04069.1]
GT138
  MO329_12985 [WLA03586.1]
GTnc
  MO329_16750 [WLA04228.1]
  MO329_02500 [WLA05247.1]
PL4
  MO329_16040 [WLA04110.1]
CE8
  MO329_07385 (fragment) [WLA06114.1]
CE9
  MO329_16170 (NagA) [WLA04132.1]
CE11
  MO329_16410 (LpxC) [WLA04171.1]
CE20
  MO329_19845 [WLA04772.1]
CBM13+CBM13
  MO329_05125 [WLA05696.1]
CBM48+GH13
  MO329_02900 (TreZ) [WLA06624.1]
  MO329_11230 (GlgX) [WLA03274.1]
  MO329_02905 [WLA05308.1]
  MO329_02605 (GlgB) [WLA05264.1]
  MO329_02880 (GlgX) [WLA05305.1]
CBM50
  MO329_02475 [WLA05242.1]
  MO329_02260 [WLA05203.1]
  MO329_11330 [WLA03291.1]